GMP biosynthesis in Bubo bubo

Class: Purine metabolism. Proteins placed by automatic annotation (unreviewed entries).

Sub-pathway: GMP from XMP (L-Gln route)
Step 1 of 1: GMP synthase (glutamine-hydrolyzing) (EC 6.3.5.2). Genes: ENSBOBG00000007133.1 (A0A8C0EXU8)
  XMP + L-glutamine + ATP + H2O = GMP + L-glutamate + AMP + diphosphate + 2 H(+) [RHEA:11680]

Not placed at a step:
Other members. Genes: ENSBOBG00000007133.1 (A0A8C0F144)
